Target: Ptprb
Organism: Rattus norvegicus (translated from human by orthology)
Identifier: A0A0G2K2W0

Regulation collected from pathway and interaction resources:
- Ptn acts on Ptprb [CellTalkDB, DLRP, EMBRACE, Ramilowski2015, SPIKE, connectomeDB2020, iTALK; PMID 26198319, 22839765, 16713569]
- Tek acts on Ptprb [HINT, HPRD, InnateDB, PhosphoPoint, SPIKE; PMID 12237455, 10557082, 19167335]
- Mdk (Midkine) acts on Ptprb [DLRP, EMBRACE, SPIKE, iTALK; PMID 16713569]
- Met acts on Ptprb [HPRD, PhosphoPoint; PMID 16101282]
- Tnc acts on Ptprb [CellTalkDB, Cellinker, EMBRACE, Fantom5, HPRD, Ramilowski2015, connectomeDB2020, iTALK; PMID 11313993]
- Signalling regulators without a cited paper, each activates Ptprb: A0A0G2K0E9, A6J3H1, Spry2 [Wang]; A0A8I5ZQE3 [Cui2007, Wang]
- A0A0G2JSI8 regulates transcription of Ptprb [HTRIdb; PMID 20610535]
- Foxp3 regulates transcription of Ptprb [HTRIdb; PMID 20554955]
- Binding partners, no direction known: Cntn1 [BioGRID, HINT, HPRD; PMID 7628014, 9049255, 12700241, 9584610]; Egfr [HINT, IntAct, SPIKE; PMID 28065597, 8870675, 19167335, 31980649]; Magi3 [HPRD, Lit-BM-17; PMID 12615970]